potassium channel inhibitors pharmacodynamics pathway
Pan paniscus, Rat Genome Database Pathway Ontology annotations

The pathway of anti-diabetic drugs-target interaction and of the biochemical or physiological responses to them. Repaglinide, nateglinide and sulfonylurea are used as inhibitors of ATP-dependent potassium channel. By blocking the channel they stimulate insulin secretion to lower blood glucose level. Genetic variations can cause differences in the response of the organism to the drug.

Identifier: PW:0000725
Parent terms: is a anti-diabetic drug pathway
Evidence codes: ISO sequence orthology

Genes annotated directly: ISO from SMPDB (6):
ABCC8 CACNA1A CACNA2D2 CACNB1 INS SLC2A2
